Nitrate reduction (assimilation) in Colwellia demingiae

Class: Nitrogen metabolism. Proteins placed by automatic annotation (unreviewed entries).

Other members. Genes: nirB (ESZ36_04985, A0A5C6QPL0)
